Organism: Medicago truncatula
Source: MapMan bin assignment (PLAZA 5.0)

Genes assigned to this bin (2):
- Medtr4g089010
- Medtr7g067540

MapMan bin: RNA biosynthesis > RNA polymerase II-dependent transcription > RNA polymerase-II phosphorylation/dephosphorylation > group-I phosphatase
Identifier: 15.3.2.2
Parent bin: RNA biosynthesis > RNA polymerase II-dependent transcription > RNA polymerase-II phosphorylation/dephosphorylation
